Organism: Salinisphaera hydrothermalis C41B8. Proteins placed by automatic annotation (unreviewed entries).

Member: aconitate hydratase (EC 4.2.1.3); 2-methylcitrate dehydratase (EC 4.2.1.79). Genes: prpD (C41B8_08330, A0A084IM74)
  citrate = D-threo-isocitrate [RHEA:10336]
  (2S,3S)-2-methylcitrate = 2-methyl-cis-aconitate + H2O [RHEA:17725]
Member: methylisocitrate lyase (EC 4.1.3.30). Genes: prpB (C41B8_06562, A0A084INE2)
  (2S,3R)-3-hydroxybutane-1,2,3-tricarboxylate = pyruvate + succinate [RHEA:16809]

Pathway: propanoate degradation (organic acid metabolism) in Salinisphaera hydrothermalis C41B8.
